# Phytohormone action > salicylic acid

Organism: Cucumis sativus L.
Source: MapMan bin assignment (PLAZA 5.0)

Phytohormone action > salicylic acid > biosynthesis (1):
CsaV3_1G002150

Phytohormone action > salicylic acid > perception and signal transduction (1):
- CsaV3_4G007550

Phytohormone action > salicylic acid > conjugation and degradation (1):
- CsaV3_5G001480

Phytohormone action > salicylic acid > transport (2):
- CsaV3_2G015190
- CsaV3_2G015200

Identifier: 11.8
Parent bin: Phytohormone action
Child terms with annotated genes: Phytohormone action > salicylic acid > biosynthesis (1); Phytohormone action > salicylic acid > perception and signal transduction (1); Phytohormone action > salicylic acid > conjugation and degradation (1); Phytohormone action > salicylic acid > transport (2)
